Lipid IV(A) biosynthesis in Shewanella oneidensis MR-1

Class: Glycolipid biosynthesis. Proteins placed by automatic annotation (unreviewed entries).

Sub-pathway: lipid IV(A) from (3R)-3-hydroxytetradecanoyl-[acyl-carrier-protein] and UDP-N-acetyl-alpha-D-glucosamine
Step 1 of 6: acyl-[acyl-carrier-protein]--UDP-N-acetylglucosamine O-acyltransferase (EC 2.3.1.129). Genes: lpxA (SO_1641, Q8EGG3)
  a (3R)-hydroxyacyl-[ACP] + UDP-N-acetyl-alpha-D-glucosamine = a UDP-3-O-[(3R)-3-hydroxyacyl]-N-acetyl-alpha-D-glucosamine + holo-[ACP] [RHEA:67812]
